Type II secretion/Type IV pili in Alkalicella caledoniensis LB2

Genome GCF_014467015.1 (Clostridia); 10 of 27 orthologous groups present.

- FimT, Type IV pilus assembly protein FimT or FimU (COG4970): HYG86_RS15610 (WP_213166490.1, 144 aa)
- GspE, Type II secretion system/type IV pilus assembly ATPase GspE/PulE/PilB (COG2804): HYG86_RS15600 (WP_213166488.1, 355 aa), HYG86_RS15670 (WP_213166500.1, 538 aa)
- GspF, Type II secretion system/type IV pilus membrane platform protein GspF/PulF/PilC (COG1459): HYG86_RS15605 (WP_213166489.1, 325 aa), HYG86_RS15680 (WP_213166502.1, 400 aa)
- GspL, Type II secretion system/type IV pilus alignment protein GspL/PulL/PilM (COG4972): HYG86_RS15685 (WP_213166503.1, 309 aa)
- GspM, Type II secretion system/type IV pilus alignment protein GspM/PulM/PilN (COG3166): HYG86_RS15690 (WP_213166504.1, 176 aa)
- GspO, Type II secretion system/type IV prepilin peptidase GspO/PulO/PilD (COG1989): HYG86_RS07325 (WP_213168441.1, 196 aa), HYG86_RS15700 (WP_213166506.1, 246 aa)
- GspO, Type II secretion system/type IV prepilin peptidase GspO/PulO/PilD (COG2165): HYG86_RS15620 (WP_213166492.1, 154 aa)
- PilO, Type II secretion system/type IV pilus alignment protein PilO (COG3167): HYG86_RS15695 (WP_213166505.1, 195 aa)
- PilT, Type IV pilus retraction ATPase PilT/PilU (COG2805): HYG86_RS15675 (WP_213166501.1, 345 aa)
- PilW, Type IV pilus minor pilin/pseudopilin PilW (COG4966): HYG86_RS15720 (WP_213166509.1, 159 aa)
Not found in this genome: EpsS (COG6003), GspC (COG3031), GspD (COG1450), GspN (COG6001), GspS (COG6002), ComE (COG4796), PulJ (COG4795), FimV (COG3170), PilA (COG4969), PilE (COG4968), PilF (COG3063), PilJ (COG6004), PilV (COG4967), PilX (COG4726), PilY1 (COG3419), PilX2 (COG6006), PilY2 (COG6005)
